Regulon: Bostr.7903s0021 targets (part 2 of 4)
Species: Boechera stricta
Database: PlantRegMap
Method: promoter scan with the factor's binding motif, no further support

Genes with the motif in their promoter, continued:
Bostr.15774s0036, Bostr.15774s0040, Bostr.15774s0044, Bostr.15774s0045, Bostr.15774s0046, Bostr.15774s0053, Bostr.15774s0054, Bostr.15774s0055, Bostr.15774s0064, Bostr.15774s0068, Bostr.15774s0069, Bostr.15774s0073, Bostr.15774s0091, Bostr.15774s0094, Bostr.15774s0096, Bostr.15774s0101, Bostr.15774s0104, Bostr.15774s0105, Bostr.15774s0114, Bostr.15774s0115, Bostr.15774s0121, Bostr.15774s0126, Bostr.15774s0132, Bostr.15774s0138, Bostr.15774s0139,
Bostr.15774s0140, Bostr.15774s0141, Bostr.15774s0153, Bostr.15774s0163, Bostr.15774s0170, Bostr.15774s0174, Bostr.15774s0177, Bostr.15774s0186, Bostr.15774s0194, Bostr.15774s0195, Bostr.15774s0204, Bostr.15774s0205, Bostr.15774s0216, Bostr.15774s0218, Bostr.15774s0219, Bostr.15774s0220, Bostr.15774s0225, Bostr.15774s0230, Bostr.15774s0231, Bostr.15774s0233, Bostr.15774s0242, Bostr.15774s0259, Bostr.15774s0262, Bostr.15774s0265, Bostr.15774s0277,
Bostr.15774s0282, Bostr.15774s0296, Bostr.15774s0299, Bostr.15774s0304, Bostr.15774s0308, Bostr.15774s0312, Bostr.15774s0318, Bostr.15774s0320, Bostr.15774s0323, Bostr.15774s0326, Bostr.15774s0327, Bostr.15774s0329, Bostr.15774s0332, Bostr.15774s0334, Bostr.15774s0345, Bostr.15774s0347, Bostr.15774s0351, Bostr.15774s0352, Bostr.15860s0006, Bostr.15894s0001, Bostr.1601s0004, Bostr.16074s0001, Bostr.16327s0003, Bostr.16327s0004, Bostr.16335s0002,
Bostr.16335s0007, Bostr.16335s0010, Bostr.16335s0014, Bostr.16335s0015, Bostr.16335s0026, Bostr.16335s0030, Bostr.16335s0041, Bostr.16335s0042, Bostr.16335s0043, Bostr.16335s0049, Bostr.16335s0050, Bostr.16335s0054, Bostr.16335s0062, Bostr.16335s0065, Bostr.16335s0067, Bostr.16335s0073, Bostr.16335s0077, Bostr.16335s0083, Bostr.16620s0001, Bostr.1684s0002, Bostr.16958s0001, Bostr.17016s0001, Bostr.17016s0002, Bostr.17016s0007, Bostr.17016s0021,
Bostr.17540s0001, Bostr.17583s0001, Bostr.17584s0005, Bostr.17584s0009, Bostr.17584s0010, Bostr.17584s0021, Bostr.1774s0003, Bostr.1774s0008, Bostr.1774s0012, Bostr.1774s0017, Bostr.1774s0019, Bostr.1774s0024, Bostr.1774s0032, Bostr.1774s0033, Bostr.1774s0039, Bostr.1774s0040, Bostr.17775s0013, Bostr.17775s0015, Bostr.17775s0026, Bostr.17909s0001, Bostr.18308s0001, Bostr.18351s0005, Bostr.18351s0012, Bostr.18351s0015, Bostr.18351s0019,
Bostr.18351s0021, Bostr.18351s0026, Bostr.18351s0027, Bostr.18351s0032, Bostr.18351s0037, Bostr.18351s0038, Bostr.18351s0045, Bostr.18351s0063, Bostr.18351s0067, Bostr.18351s0083, Bostr.18351s0089, Bostr.18351s0090, Bostr.18351s0093, Bostr.18351s0094, Bostr.18351s0104, Bostr.18351s0107, Bostr.18351s0111, Bostr.18351s0112, Bostr.18351s0128, Bostr.18351s0137, Bostr.18351s0142, Bostr.18351s0148, Bostr.18351s0157, Bostr.18351s0160, Bostr.18351s0168,
Bostr.18351s0171, Bostr.18351s0175, Bostr.18351s0176, Bostr.18351s0181, Bostr.18351s0187, Bostr.18351s0188, Bostr.18351s0197, Bostr.18351s0207, Bostr.18351s0210, Bostr.18351s0223, Bostr.18351s0226, Bostr.18351s0230, Bostr.18351s0233, Bostr.18351s0234, Bostr.18351s0238, Bostr.18351s0240, Bostr.18351s0243, Bostr.18351s0244, Bostr.18351s0250, Bostr.18351s0256, Bostr.18351s0257, Bostr.18351s0259, Bostr.18351s0260, Bostr.18351s0266, Bostr.18351s0267,
Bostr.18351s0276, Bostr.18351s0277, Bostr.18351s0285, Bostr.18351s0289, Bostr.18351s0303, Bostr.18351s0312, Bostr.18351s0325, Bostr.18351s0327, Bostr.18351s0333, Bostr.18351s0337, Bostr.18351s0341, Bostr.18351s0343, Bostr.18351s0344, Bostr.18351s0355, Bostr.18351s0366, Bostr.18351s0371, Bostr.18351s0373, Bostr.18351s0375, Bostr.18351s0379, Bostr.18351s0386, Bostr.18351s0387, Bostr.18351s0388, Bostr.18351s0391, Bostr.18351s0392, Bostr.18351s0394,
Bostr.18351s0400, Bostr.18351s0403, Bostr.18351s0405, Bostr.18351s0406, Bostr.18351s0414, Bostr.18351s0421, Bostr.18351s0436, Bostr.18351s0443, Bostr.18473s0011, Bostr.18473s0012, Bostr.18473s0023, Bostr.18473s0028, Bostr.18473s0031, Bostr.18473s0032, Bostr.18473s0033, Bostr.18473s0039, Bostr.18473s0045, Bostr.18473s0046, Bostr.18473s0047, Bostr.18473s0052, Bostr.18473s0063, Bostr.18473s0064, Bostr.18473s0066, Bostr.18473s0073, Bostr.18473s0076,
Bostr.18473s0083, Bostr.18473s0086, Bostr.18473s0087, Bostr.18473s0088, Bostr.18473s0090, Bostr.18473s0093, Bostr.18473s0101, Bostr.18473s0110, Bostr.18473s0112, Bostr.18473s0115, Bostr.18473s0119, Bostr.18473s0124, Bostr.18473s0125, Bostr.18473s0126, Bostr.18473s0131, Bostr.18473s0133, Bostr.18473s0135, Bostr.18473s0144, Bostr.18473s0146, Bostr.18473s0147, Bostr.18473s0148, Bostr.18473s0149, Bostr.18473s0150, Bostr.18473s0151, Bostr.18473s0154,
Bostr.18473s0162, Bostr.18473s0175, Bostr.18473s0178, Bostr.18473s0182, Bostr.18473s0188, Bostr.18473s0192, Bostr.18473s0194, Bostr.18473s0220, Bostr.18473s0221, Bostr.18473s0227, Bostr.18473s0233, Bostr.18473s0243, Bostr.18473s0247, Bostr.18473s0248, Bostr.18473s0254, Bostr.18473s0255, Bostr.18473s0261, Bostr.18473s0272, Bostr.18473s0279, Bostr.18473s0280, Bostr.18473s0282, Bostr.18473s0286, Bostr.18473s0287, Bostr.18473s0289, Bostr.18473s0297,
Bostr.18473s0299, Bostr.18473s0301, Bostr.18473s0303, Bostr.18473s0308, Bostr.18473s0311, Bostr.18473s0315, Bostr.18473s0317, Bostr.18473s0319, Bostr.18473s0320, Bostr.18473s0328, Bostr.18473s0331, Bostr.18473s0332, Bostr.18473s0339, Bostr.18473s0340, Bostr.18473s0342, Bostr.18473s0358, Bostr.18473s0359, Bostr.18473s0361, Bostr.18473s0367, Bostr.18473s0369, Bostr.18473s0372, Bostr.18473s0375, Bostr.18473s0376, Bostr.18473s0379, Bostr.18473s0386,
Bostr.18473s0389, Bostr.18473s0396, Bostr.18569s0001, Bostr.18722s0001, Bostr.18740s0001, Bostr.18813s0003, Bostr.19001s0001, Bostr.19006s0001, Bostr.19046s0006, Bostr.19046s0007, Bostr.19046s0015, Bostr.19046s0018, Bostr.19046s0020, Bostr.19046s0031, Bostr.19046s0035, Bostr.19046s0036, Bostr.19046s0040, Bostr.19046s0048, Bostr.19046s0049, Bostr.19046s0061, Bostr.19046s0067, Bostr.19046s0071, Bostr.19046s0084, Bostr.19046s0099, Bostr.19046s0102,
Bostr.19046s0103, Bostr.19046s0105, Bostr.19110s0001, Bostr.19412s0005, Bostr.19416s0001, Bostr.19424s0010, Bostr.19424s0013, Bostr.19424s0016, Bostr.19424s0025, Bostr.19424s0032, Bostr.19424s0040, Bostr.19424s0056, Bostr.19424s0057, Bostr.19424s0060, Bostr.19424s0076, Bostr.19424s0081, Bostr.19424s0082, Bostr.19424s0083, Bostr.19424s0090, Bostr.19424s0091, Bostr.19424s0094, Bostr.19424s0101, Bostr.19424s0105, Bostr.19424s0107, Bostr.19424s0110,
Bostr.19424s0123, Bostr.19424s0125, Bostr.19424s0126, Bostr.19424s0131, Bostr.19424s0132, Bostr.19424s0135, Bostr.19424s0140, Bostr.19424s0142, Bostr.19424s0143, Bostr.19424s0145, Bostr.19424s0153, Bostr.19424s0154, Bostr.19424s0162, Bostr.19424s0164, Bostr.19424s0178, Bostr.19424s0181, Bostr.19424s0183, Bostr.19424s0192, Bostr.19424s0195, Bostr.19424s0196, Bostr.19424s0197, Bostr.19424s0199, Bostr.19424s0205, Bostr.19424s0206, Bostr.19424s0215,
Bostr.19424s0220, Bostr.19424s0222, Bostr.19424s0224, Bostr.19424s0239, Bostr.19424s0242, Bostr.19424s0249, Bostr.19424s0256, Bostr.19424s0270, Bostr.19424s0271, Bostr.19424s0279, Bostr.19424s0281, Bostr.19424s0282, Bostr.19424s0284, Bostr.19424s0295, Bostr.19424s0300, Bostr.19424s0305, Bostr.19424s0308, Bostr.19424s0310, Bostr.19424s0311, Bostr.19424s0322, Bostr.19424s0324, Bostr.19424s0325, Bostr.19424s0326, Bostr.19424s0333, Bostr.19424s0344,
Bostr.19424s0348, Bostr.19424s0359, Bostr.19424s0366, Bostr.19424s0367, Bostr.19424s0383, Bostr.19424s0387, Bostr.19424s0388, Bostr.19424s0390, Bostr.19424s0392, Bostr.19424s0393, Bostr.19424s0398, Bostr.19424s0400, Bostr.19424s0401, Bostr.19424s0406, Bostr.19424s0407, Bostr.19424s0417, Bostr.19424s0423, Bostr.19424s0424, Bostr.19424s0427, Bostr.19424s0430, Bostr.19424s0432, Bostr.19424s0440, Bostr.19424s0441, Bostr.19424s0446, Bostr.19424s0450,
Bostr.19424s0457, Bostr.19424s0461, Bostr.19424s0465, Bostr.19424s0466, Bostr.19424s0469, Bostr.19424s0476, Bostr.19424s0480, Bostr.19424s0481, Bostr.19424s0483, Bostr.19424s0486, Bostr.19424s0490, Bostr.19424s0493, Bostr.19424s0502, Bostr.19424s0510, Bostr.19424s0517, Bostr.19424s0522, Bostr.19424s0524, Bostr.19424s0531, Bostr.19424s0534, Bostr.19424s0536, Bostr.19424s0540, Bostr.19424s0541, Bostr.19424s0542, Bostr.19424s0544, Bostr.19424s0546,
Bostr.19424s0548, Bostr.19424s0551, Bostr.19424s0553, Bostr.19424s0555, Bostr.19424s0556, Bostr.19424s0561, Bostr.19424s0566, Bostr.19424s0570, Bostr.19424s0571, Bostr.19424s0572, Bostr.19424s0576, Bostr.19424s0579, Bostr.19424s0591, Bostr.19424s0592, Bostr.19424s0593, Bostr.19424s0615, Bostr.19424s0620, Bostr.19424s0626, Bostr.19424s0629, Bostr.19424s0631, Bostr.19424s0642, Bostr.19424s0644, Bostr.19424s0659, Bostr.19424s0660, Bostr.19424s0661,
Bostr.19424s0666, Bostr.19424s0670, Bostr.19424s0673, Bostr.19424s0678, Bostr.19424s0692, Bostr.19424s0700, Bostr.19424s0703, Bostr.19424s0705, Bostr.19424s0709, Bostr.19424s0710, Bostr.19424s0713, Bostr.19424s0729, Bostr.19424s0730, Bostr.19424s0738, Bostr.19424s0744, Bostr.19424s0751, Bostr.19424s0753, Bostr.19424s0754, Bostr.19424s0755, Bostr.19424s0757, Bostr.19424s0759, Bostr.19424s0762, Bostr.19424s0763, Bostr.19424s0768, Bostr.19424s0778,
Bostr.19424s0786, Bostr.19424s0798, Bostr.19424s0808, Bostr.19424s0809, Bostr.19424s0810, Bostr.19424s0811, Bostr.19424s0812, Bostr.19424s0818, Bostr.19424s0819, Bostr.19424s0821, Bostr.19424s0828, Bostr.19424s0829, Bostr.19424s0833, Bostr.19424s0834, Bostr.19424s0836, Bostr.19424s0839, Bostr.19424s0853, Bostr.19424s0855, Bostr.19424s0859, Bostr.19424s0865, Bostr.19424s0870, Bostr.19424s0871, Bostr.19424s0872, Bostr.19424s0879, Bostr.19424s0882,
Bostr.19424s0898, Bostr.19424s0899, Bostr.19424s0904, Bostr.19424s0905, Bostr.19424s0911, Bostr.19424s0912, Bostr.19424s0915, Bostr.19424s0918, Bostr.19424s0920, Bostr.19424s0922, Bostr.19424s0926, Bostr.19424s0927, Bostr.19424s0929, Bostr.19424s0930, Bostr.19424s0940, Bostr.19424s0949, Bostr.19424s0954, Bostr.19424s0963, Bostr.19424s0967, Bostr.19424s0971, Bostr.19424s0973, Bostr.19424s0978, Bostr.19424s0981, Bostr.19424s0986, Bostr.19424s0987,
Bostr.19424s0988, Bostr.19424s0990, Bostr.19424s0991, Bostr.19424s0999, Bostr.19424s1000, Bostr.19424s1003, Bostr.19424s1017, Bostr.19424s1021, Bostr.19424s1022, Bostr.19424s1031, Bostr.19424s1032, Bostr.19424s1035, Bostr.19424s1040, Bostr.19424s1041, Bostr.19424s1050, Bostr.19424s1051, Bostr.19424s1052, Bostr.19424s1053, Bostr.19424s1062, Bostr.19424s1067, Bostr.19424s1072, Bostr.19424s1076, Bostr.19424s1082, Bostr.19424s1088, Bostr.19424s1089,
Bostr.19424s1090, Bostr.19424s1094, Bostr.19424s1095, Bostr.19424s1099, Bostr.19424s1102, Bostr.19424s1106, Bostr.19424s1109, Bostr.19424s1111, Bostr.19424s1112, Bostr.19424s1116, Bostr.19424s1120, Bostr.19424s1122, Bostr.19424s1124, Bostr.19424s1130, Bostr.19424s1140, Bostr.19424s1144, Bostr.19424s1156, Bostr.19424s1159, Bostr.19424s1160, Bostr.19427s0008, Bostr.19427s0012, Bostr.19427s0019, Bostr.19427s0020, Bostr.19427s0026, Bostr.19427s0034,
Bostr.19427s0037, Bostr.19427s0039, Bostr.19427s0049, Bostr.19427s0050, Bostr.19427s0051, Bostr.19427s0052, Bostr.20012s0002, Bostr.20055s0001, Bostr.20055s0005, Bostr.20055s0008, Bostr.20055s0009, Bostr.20055s0010, Bostr.20055s0024, Bostr.20055s0029, Bostr.20055s0031, Bostr.20055s0033, Bostr.20055s0049, Bostr.20055s0050, Bostr.20055s0070, Bostr.20055s0072, Bostr.20055s0079, Bostr.20055s0089, Bostr.20055s0098, Bostr.20129s0001, Bostr.20129s0008,
Bostr.20129s0012, Bostr.20129s0014, Bostr.20129s0015, Bostr.20129s0016, Bostr.20129s0019, Bostr.20129s0021, Bostr.20129s0040, Bostr.20129s0041, Bostr.20129s0046, Bostr.20129s0056, Bostr.20129s0061, Bostr.20129s0068, Bostr.20129s0069, Bostr.20129s0070, Bostr.20129s0071, Bostr.20129s0076, Bostr.20129s0084, Bostr.20129s0085, Bostr.20129s0088, Bostr.20129s0091, Bostr.20129s0094, Bostr.20129s0095, Bostr.20129s0105, Bostr.20129s0106, Bostr.20129s0107,
Bostr.20129s0117, Bostr.20129s0127, Bostr.20129s0137, Bostr.20129s0140, Bostr.20129s0153, Bostr.20129s0159, Bostr.20129s0162, Bostr.20129s0164, Bostr.20129s0168, Bostr.20129s0169, Bostr.20129s0174, Bostr.20129s0175, Bostr.20129s0181, Bostr.20129s0182, Bostr.20129s0183, Bostr.20129s0192, Bostr.20129s0198, Bostr.20129s0199, Bostr.20129s0200, Bostr.20129s0206, Bostr.20129s0208, Bostr.20129s0209, Bostr.20129s0211, Bostr.20129s0213, Bostr.20129s0223,
Bostr.20129s0225, Bostr.20129s0226, Bostr.20129s0227, Bostr.20129s0241, Bostr.20129s0242, Bostr.20129s0243, Bostr.20129s0244, Bostr.20129s0249, Bostr.20129s0253, Bostr.20129s0257, Bostr.20129s0260, Bostr.20129s0264, Bostr.20129s0266, Bostr.20129s0267, Bostr.20129s0269, Bostr.20129s0273, Bostr.20129s0274, Bostr.20129s0285, Bostr.20129s0289, Bostr.20129s0294, Bostr.20129s0300, Bostr.20129s0303, Bostr.20129s0305, Bostr.20129s0321, Bostr.20129s0336,
Bostr.20129s0339, Bostr.20129s0343, Bostr.20129s0346, Bostr.20129s0347, Bostr.20129s0348, Bostr.20129s0351, Bostr.20129s0356, Bostr.20129s0357, Bostr.20129s0372, Bostr.20129s0381, Bostr.20129s0384, Bostr.20129s0394, Bostr.20129s0398, Bostr.20129s0399, Bostr.20129s0401, Bostr.20129s0402, Bostr.20129s0409, Bostr.20129s0416, Bostr.20129s0430, Bostr.20129s0433, Bostr.20129s0453, Bostr.20129s0457, Bostr.20129s0458, Bostr.20129s0464, Bostr.20129s0467,
Bostr.20129s0469, Bostr.20129s0473, Bostr.20129s0480, Bostr.20129s0486, Bostr.20129s0493, Bostr.20129s0495, Bostr.20129s0501, Bostr.20129s0508, Bostr.20129s0509, Bostr.20129s0510, Bostr.20129s0513, Bostr.20129s0514, Bostr.20129s0518, Bostr.20129s0520, Bostr.20129s0523, Bostr.20129s0525, Bostr.20129s0526, Bostr.20129s0530, Bostr.20129s0531, Bostr.20129s0539, Bostr.20129s0540, Bostr.20129s0545, Bostr.2021s0002, Bostr.2021s0009, Bostr.2021s0010,
Bostr.2021s0015, Bostr.2021s0021, Bostr.2021s0023, Bostr.2021s0039, Bostr.2021s0045, Bostr.2021s0051, Bostr.2021s0052, Bostr.2021s0062, Bostr.2021s0072, Bostr.2021s0080, Bostr.2021s0085, Bostr.2021s0089, Bostr.2021s0092, Bostr.2021s0095, Bostr.2021s0101, Bostr.2021s0103, Bostr.2021s0110, Bostr.2021s0111, Bostr.2021s0113, Bostr.2021s0120, Bostr.2021s0121, Bostr.2021s0132, Bostr.20311s0002, Bostr.20332s0005, Bostr.20332s0006,
Bostr.20505s0002, Bostr.20505s0003, Bostr.20505s0005, Bostr.20505s0007, Bostr.20505s0014, Bostr.20505s0017, Bostr.20505s0022, Bostr.20505s0024, Bostr.20505s0025, Bostr.20505s0029, Bostr.20505s0038, Bostr.20505s0039, Bostr.20505s0040, Bostr.20505s0041, Bostr.20505s0043, Bostr.20505s0046, Bostr.20505s0058, Bostr.20505s0060, Bostr.20505s0065, Bostr.20505s0074, Bostr.20505s0075, Bostr.20505s0079, Bostr.20505s0090, Bostr.20505s0092, Bostr.20505s0112,
Bostr.20505s0113, Bostr.20505s0115, Bostr.20505s0117, Bostr.20505s0119, Bostr.20505s0120, Bostr.20505s0135, Bostr.20505s0143, Bostr.20505s0150, Bostr.20505s0152, Bostr.20505s0154, Bostr.20505s0155, Bostr.20505s0157, Bostr.20505s0160, Bostr.20505s0161, Bostr.20505s0167, Bostr.20505s0168, Bostr.20505s0171, Bostr.20505s0172, Bostr.20505s0174, Bostr.20505s0177, Bostr.20505s0181, Bostr.20505s0186, Bostr.20505s0189, Bostr.20889s0001, Bostr.20903s0007,
Bostr.20903s0008, Bostr.20903s0018, Bostr.20903s0028, Bostr.20903s0029, Bostr.20903s0030, Bostr.20903s0031, Bostr.20903s0035, Bostr.20903s0039, Bostr.20903s0040, Bostr.20903s0041, Bostr.20903s0046, Bostr.20903s0049, Bostr.20903s0052, Bostr.20903s0056, Bostr.20903s0064, Bostr.20903s0077, Bostr.20903s0081, Bostr.20903s0086, Bostr.20903s0091, Bostr.20903s0097, Bostr.20903s0098, Bostr.20903s0106, Bostr.20903s0114, Bostr.20903s0117, Bostr.20903s0118,
Bostr.20903s0135, Bostr.20903s0138, Bostr.20903s0141, Bostr.20903s0142, Bostr.20903s0144, Bostr.20903s0149, Bostr.20903s0153, Bostr.20903s0161, Bostr.20903s0173, Bostr.20903s0174, Bostr.20903s0176, Bostr.20903s0181, Bostr.20903s0190, Bostr.20903s0191, Bostr.20903s0199, Bostr.20903s0200, Bostr.20903s0205, Bostr.20903s0207, Bostr.20910s0001, Bostr.20910s0008, Bostr.20968s0001, Bostr.21132s0010, Bostr.21132s0011, Bostr.21132s0012, Bostr.21132s0016,
Bostr.2128s0003, Bostr.2128s0007, Bostr.2128s0008, Bostr.2128s0013, Bostr.2128s0018, Bostr.2128s0029, Bostr.2128s0034, Bostr.2128s0039, Bostr.2128s0047, Bostr.2128s0049, Bostr.2128s0053, Bostr.2128s0059, Bostr.2128s0063, Bostr.2128s0069, Bostr.2128s0070, Bostr.2128s0074, Bostr.2128s0078, Bostr.2128s0083, Bostr.2128s0087, Bostr.2128s0089, Bostr.2128s0096, Bostr.2128s0097, Bostr.2128s0099, Bostr.2128s0101, Bostr.2128s0103,
Bostr.2128s0111, Bostr.2128s0112, Bostr.2128s0120, Bostr.2128s0124, Bostr.2128s0125, Bostr.2128s0126, Bostr.2128s0130, Bostr.2128s0136, Bostr.2128s0137, Bostr.2128s0142, Bostr.2128s0144, Bostr.2128s0150, Bostr.2128s0154, Bostr.2128s0167, Bostr.2128s0168, Bostr.2128s0169, Bostr.2128s0172, Bostr.21524s0001, Bostr.21524s0002, Bostr.21554s0013, Bostr.21879s0001, Bostr.21942s0003, Bostr.21942s0011, Bostr.21942s0013, Bostr.2199s0002,
Bostr.2199s0011, Bostr.2199s0013, Bostr.2199s0024, Bostr.2199s0026, Bostr.2199s0040, Bostr.2199s0044, Bostr.2199s0052, Bostr.2199s0056, Bostr.22157s0009, Bostr.22157s0022, Bostr.22157s0027, Bostr.22157s0030, Bostr.22157s0031, Bostr.22157s0044, Bostr.22157s0050, Bostr.22157s0064, Bostr.22157s0065, Bostr.22157s0072, Bostr.22157s0077, Bostr.22157s0087, Bostr.22157s0094, Bostr.22157s0104, Bostr.22157s0110, Bostr.22157s0111, Bostr.22157s0120,
Bostr.22157s0126, Bostr.22157s0136, Bostr.22157s0137, Bostr.22157s0138, Bostr.22157s0166, Bostr.22157s0168, Bostr.22157s0176, Bostr.22252s0001, Bostr.22252s0003, Bostr.22252s0004, Bostr.22252s0005, Bostr.22252s0011, Bostr.22252s0013, Bostr.22252s0022, Bostr.22252s0028, Bostr.22252s0029, Bostr.22252s0033, Bostr.22252s0039, Bostr.22252s0042, Bostr.22252s0052, Bostr.22252s0054, Bostr.22252s0055, Bostr.22252s0068, Bostr.22252s0069, Bostr.22252s0076,
Bostr.22252s0077, Bostr.22252s0080, Bostr.22252s0081, Bostr.22252s0085, Bostr.22252s0087, Bostr.22252s0095, Bostr.22252s0096, Bostr.22252s0098, Bostr.22252s0107, Bostr.22252s0109, Bostr.22252s0116, Bostr.22252s0123, Bostr.22252s0126, Bostr.22252s0129, Bostr.22252s0130, Bostr.22252s0149, Bostr.22252s0151, Bostr.22252s0156, Bostr.22252s0157, Bostr.22252s0159, Bostr.22252s0166, Bostr.22252s0170, Bostr.22252s0173, Bostr.22252s0176, Bostr.22252s0181,
Bostr.22252s0182, Bostr.22252s0185, Bostr.22252s0198, Bostr.22252s0202, Bostr.22252s0204, Bostr.22252s0214, Bostr.22252s0218, Bostr.22252s0224, Bostr.22252s0228, Bostr.22252s0232, Bostr.22252s0233, Bostr.22252s0237, Bostr.22252s0238, Bostr.22252s0239, Bostr.22252s0251, Bostr.22252s0255, Bostr.22252s0256, Bostr.22252s0261, Bostr.22252s0262, Bostr.22252s0268, Bostr.22252s0269, Bostr.22252s0271, Bostr.22252s0273, Bostr.22252s0274, Bostr.22252s0277,
Bostr.22252s0287, Bostr.22252s0295, Bostr.22252s0296, Bostr.22252s0298, Bostr.22252s0300, Bostr.22252s0301, Bostr.22252s0308, Bostr.22252s0314, Bostr.22252s0317, Bostr.22252s0318, Bostr.22252s0330, Bostr.22252s0343, Bostr.22252s0344, Bostr.22252s0348, Bostr.22252s0349, Bostr.22252s0350, Bostr.22252s0352, Bostr.22252s0359, Bostr.22252s0362, Bostr.22252s0367, Bostr.22252s0369, Bostr.22252s0374, Bostr.22252s0378, Bostr.22391s0001, Bostr.22495s0004,
Bostr.22495s0010, Bostr.22772s0001, Bostr.22820s0001, Bostr.23151s0001, Bostr.23172s0001, Bostr.23568s0001, Bostr.23781s0001, Bostr.23794s0003, Bostr.23794s0005, Bostr.23794s0011, Bostr.23794s0020, Bostr.23794s0021, Bostr.23794s0030, Bostr.23794s0036, Bostr.23794s0042, Bostr.23794s0046, Bostr.23794s0047, Bostr.23794s0048, Bostr.23794s0056, Bostr.23794s0062, Bostr.23794s0063, Bostr.23794s0065, Bostr.23794s0079, Bostr.23794s0085, Bostr.23794s0086,
Bostr.23794s0096, Bostr.23794s0102, Bostr.23794s0120, Bostr.23794s0135, Bostr.23794s0137, Bostr.23794s0140, Bostr.23794s0141, Bostr.23794s0144, Bostr.23794s0147, Bostr.23794s0155, Bostr.23794s0160, Bostr.23794s0161, Bostr.23794s0172, Bostr.23794s0174, Bostr.23794s0175, Bostr.23794s0178, Bostr.23794s0181, Bostr.23794s0191, Bostr.23794s0197, Bostr.23794s0198, Bostr.23794s0201, Bostr.23794s0210, Bostr.23794s0212, Bostr.23794s0213, Bostr.23794s0222,
Bostr.23794s0225, Bostr.23794s0226, Bostr.23794s0227, Bostr.23794s0228, Bostr.23794s0231, Bostr.23794s0232, Bostr.23794s0234, Bostr.23794s0235, Bostr.23794s0236, Bostr.23794s0241, Bostr.23794s0252, Bostr.23794s0259, Bostr.23794s0260, Bostr.23794s0261, Bostr.23794s0262, Bostr.23794s0266, Bostr.23794s0267, Bostr.23794s0278, Bostr.23794s0287, Bostr.23794s0289, Bostr.23794s0304, Bostr.23794s0309, Bostr.23794s0316, Bostr.23794s0318, Bostr.23794s0324,
Bostr.23794s0329, Bostr.23794s0330, Bostr.23794s0331, Bostr.23794s0333, Bostr.23794s0334, Bostr.23794s0335, Bostr.23794s0340, Bostr.23794s0342, Bostr.23794s0344, Bostr.23794s0345, Bostr.23794s0351, Bostr.23794s0356, Bostr.23794s0357, Bostr.23794s0358, Bostr.23794s0373, Bostr.23794s0381, Bostr.23794s0383, Bostr.23794s0393, Bostr.23794s0408, Bostr.23794s0411, Bostr.23794s0427, Bostr.23794s0443, Bostr.23794s0445, Bostr.23794s0460, Bostr.23794s0463,
Bostr.23794s0464, Bostr.23794s0468, Bostr.23794s0485, Bostr.23794s0490, Bostr.23794s0491, Bostr.23794s0503, Bostr.23794s0505, Bostr.23794s0508, Bostr.23794s0512, Bostr.23794s0513, Bostr.23794s0524, Bostr.23794s0527, Bostr.23794s0528, Bostr.23794s0538, Bostr.23794s0542, Bostr.23794s0543, Bostr.23794s0556, Bostr.23794s0565, Bostr.23794s0567, Bostr.23794s0569, Bostr.23794s0570, Bostr.23794s0571, Bostr.23794s0572, Bostr.23794s0574, Bostr.23794s0583,
Bostr.23794s0584, Bostr.23794s0592, Bostr.23794s0600, Bostr.23794s0601, Bostr.23794s0604, Bostr.23794s0614, Bostr.23794s0615, Bostr.23794s0616, Bostr.23794s0619, Bostr.23794s0620, Bostr.23794s0621, Bostr.23794s0630, Bostr.23794s0637, Bostr.23794s0639, Bostr.23794s0650, Bostr.23794s0653, Bostr.23794s0655, Bostr.23794s0658, Bostr.23794s0659, Bostr.23794s0662, Bostr.23794s0668, Bostr.23794s0672, Bostr.23794s0675, Bostr.23794s0676, Bostr.23794s0677,
Bostr.23794s0682, Bostr.23794s0684, Bostr.23794s0699, Bostr.23794s0704, Bostr.23794s0706, Bostr.23794s0709, Bostr.23794s0722, Bostr.23794s0725, Bostr.23794s0727, Bostr.23794s0732, Bostr.23794s0737, Bostr.23794s0738, Bostr.23794s0743, Bostr.23794s0746, Bostr.23794s0747, Bostr.23794s0749, Bostr.23794s0750, Bostr.23794s0753, Bostr.23794s0759, Bostr.23794s0765, Bostr.23794s0770, Bostr.23794s0772, Bostr.23794s0777, Bostr.23794s0780, Bostr.23794s0781,
Bostr.23794s0783, Bostr.23794s0784, Bostr.23794s0786, Bostr.23794s0788, Bostr.23794s0792, Bostr.23794s0794, Bostr.23794s0800, Bostr.23794s0801, Bostr.23794s0805, Bostr.23794s0806, Bostr.23794s0807, Bostr.23794s0808, Bostr.23794s0810, Bostr.23794s0822, Bostr.23794s0826, Bostr.23794s0828, Bostr.23794s0832, Bostr.23794s0833, Bostr.23794s0837, Bostr.23794s0838, Bostr.23794s0842, Bostr.23794s0850, Bostr.23794s0872, Bostr.23794s0873, Bostr.23794s0876,
Bostr.23794s0877, Bostr.23838s0001, Bostr.2392s0001, Bostr.2392s0012, Bostr.2392s0025, Bostr.2392s0026, Bostr.2392s0030, Bostr.2392s0031, Bostr.2392s0036, Bostr.2392s0037, Bostr.2392s0038, Bostr.2392s0039, Bostr.2392s0054, Bostr.2392s0055, Bostr.2392s0060, Bostr.23997s0002, Bostr.23997s0003, Bostr.23997s0005, Bostr.23997s0011, Bostr.23997s0015, Bostr.2401s0001, Bostr.24145s0001, Bostr.24162s0001, Bostr.24281s0001, Bostr.24340s0006,
Bostr.24340s0007, Bostr.24340s0013, Bostr.24340s0015, Bostr.24340s0018, Bostr.24340s0019, Bostr.24399s0001, Bostr.24399s0007, Bostr.24399s0011, Bostr.24399s0012, Bostr.24399s0022, Bostr.24399s0023, Bostr.24399s0025, Bostr.24399s0035, Bostr.24399s0037, Bostr.24399s0040, Bostr.24399s0042, Bostr.24399s0043, Bostr.24399s0049, Bostr.24399s0061, Bostr.24399s0063, Bostr.24399s0067, Bostr.24399s0068, Bostr.24513s0007, Bostr.24513s0011, Bostr.24513s0013,
Bostr.24513s0018, Bostr.24513s0021, Bostr.24513s0031, Bostr.24513s0032, Bostr.24513s0040, Bostr.24513s0048, Bostr.24513s0049, Bostr.24513s0051, Bostr.24513s0053, Bostr.24513s0055, Bostr.24513s0056, Bostr.24513s0062, Bostr.24513s0072, Bostr.24513s0079, Bostr.24513s0080, Bostr.24513s0081, Bostr.24513s0090, Bostr.24513s0094, Bostr.24513s0097, Bostr.24513s0099, Bostr.24513s0100, Bostr.24513s0111, Bostr.24513s0114, Bostr.24513s0122, Bostr.24513s0132,
Bostr.24513s0136, Bostr.24513s0138, Bostr.24513s0139, Bostr.24513s0144, Bostr.24513s0148, Bostr.24513s0151, Bostr.24513s0163, Bostr.24513s0165, Bostr.24513s0167, Bostr.24513s0168, Bostr.24513s0173, Bostr.24513s0174, Bostr.24513s0175, Bostr.24513s0176, Bostr.24513s0177, Bostr.24513s0178, Bostr.24513s0193, Bostr.24513s0194, Bostr.24513s0195, Bostr.24513s0198, Bostr.24513s0201, Bostr.24513s0205, Bostr.24513s0211, Bostr.24513s0215, Bostr.24513s0221,
Bostr.24513s0223, Bostr.24950s0001, Bostr.25050s0001, Bostr.25219s0006, Bostr.25219s0016, Bostr.25219s0019, Bostr.25219s0022, Bostr.25219s0031, Bostr.25219s0032, Bostr.25219s0033, Bostr.25219s0034, Bostr.25219s0035, Bostr.25219s0037, Bostr.25219s0046, Bostr.25219s0050, Bostr.25219s0053, Bostr.25219s0054, Bostr.25219s0057, Bostr.25219s0060, Bostr.25219s0064, Bostr.25219s0070, Bostr.25219s0075, Bostr.25219s0078, Bostr.25219s0085, Bostr.25219s0088,
Bostr.25219s0090, Bostr.25219s0093, Bostr.25219s0094, Bostr.25219s0095, Bostr.25219s0096, Bostr.25219s0100, Bostr.25219s0103, Bostr.25219s0117, Bostr.25219s0118, Bostr.25219s0122, Bostr.25219s0146, Bostr.25219s0151, Bostr.25219s0170, Bostr.25219s0172, Bostr.25219s0183, Bostr.25219s0185, Bostr.25219s0187, Bostr.25219s0193, Bostr.25219s0199, Bostr.25219s0201, Bostr.25219s0204, Bostr.25219s0215, Bostr.25219s0233, Bostr.25219s0235, Bostr.25219s0237,
Bostr.25219s0238, Bostr.25219s0239, Bostr.25219s0249, Bostr.25219s0259, Bostr.25219s0274, Bostr.25219s0280, Bostr.25219s0282, Bostr.25219s0286, Bostr.25219s0287, Bostr.25219s0288, Bostr.25219s0291, Bostr.25219s0294, Bostr.25219s0296, Bostr.25219s0297, Bostr.25219s0300, Bostr.25219s0304, Bostr.25219s0305, Bostr.25219s0309, Bostr.25219s0310, Bostr.25219s0314, Bostr.25219s0325, Bostr.25219s0334, Bostr.25219s0340, Bostr.25219s0342, Bostr.25219s0347,
Bostr.25219s0352, Bostr.25219s0356, Bostr.25219s0357, Bostr.25219s0361, Bostr.25219s0362, Bostr.25219s0363, Bostr.25219s0364, Bostr.25219s0368, Bostr.25219s0370, Bostr.25219s0371, Bostr.25219s0372, Bostr.25219s0377, Bostr.25219s0378, Bostr.25219s0379, Bostr.25219s0383, Bostr.25219s0385, Bostr.25219s0386, Bostr.25219s0389, Bostr.25219s0397, Bostr.25219s0399, Bostr.25219s0404, Bostr.25219s0407, Bostr.25219s0409, Bostr.25219s0414, Bostr.25219s0418
